EMBL GEMs Desulfotomaculum copahuensis LMa1: Methionine Metabolism
Organism: Desulfotomaculum copahuensis LMa1
6 reactions and 5 genes.
The model file names no subsystems; reactions are grouped by the subsystem or pathway that their identifiers have in BiGG, VMH, KEGG or MetaCyc, so a group may be only a fragment of its pathway.

1. Adenosylhomocysteinase (AHCi), EC 3.3.1.1
   S-Adenosyl-L-homocysteine + H2O ⇌ Adenosine + L-Homocysteine  (cytosol)
   Genes: WP_066668830.1

2. Methionine synthase (METS), EC 2.1.1.13
   5-Methyltetrahydrofolate + L-Homocysteine → H+ + L-Methionine + 5,6,7,8-Tetrahydrofolate  (cytosol)
   Genes: WP_066665992.1 or WP_066669490.1 or WP_066669500.1

3. Methionine adenosyltransferase (METAT), EC 2.5.1.6
   ATP + H2O + L-Methionine → S-Adenosyl-L-methionine + Phosphate + Diphosphate  (cytosol)
   Genes: WP_066670206.1

4. Cytosine 5 methyltransferase (CYTOM), EC 2.1.1.37
   S-Adenosyl-L-methionine + Cytosine ⇌ S-Adenosyl-L-homocysteine + H+ + 5-Methylcytosine  (cytosol)

5. Methionine oxidation 2 (spontaneous) (METOX2s)
   Hydrogen peroxide + L-Methionine → H2O + L-methionine-R-sulfoxide  (cytosol)
   Genes: none (spontaneous)

6. L-methionine-R-sulfoxide reductase (METSOXR2), EC 1.8.4.14
   L-methionine-R-sulfoxide + Reduced thioredoxin → H2O + L-Methionine + Oxidized thioredoxin  (cytosol)